Pathway: Alanine, aspartate and glutamate metabolism - Clostridium neonatale
KEGG pathway cnn00250
Organism: Clostridium neonatale (Prokaryotes > Bacteria > Clostridia > Clostridium)
The steps and any description are KEGG's general ones. This genome's genes are matched to them by orthology.
Class: Metabolism > Amino acid metabolism

Reactions:
- 4-Aminobutanoate <=> Succinate semialdehyde. 4-Aminobutanoate + 2-Oxoglutarate <=> Succinate semialdehyde + L-Glutamate (R01648, EC 2.6.1.19). Catalysed by 4-aminobutyrate aminotransferase / (S)-3-amino-2-methylpropionate transaminase / 5-aminovalerate transaminase: gabT (CNEO_2049).
- L-Glutamate <=> Ammonia + 2-Oxoglutarate. L-Glutamate + NADP+ + H2O <=> 2-Oxoglutarate + Ammonia + NADPH + H+ (R00248, EC 1.4.1.13, 1.4.1.4). Catalysed by glutamate dehydrogenase (NADP+): gdh (CNEO_3904); glutamate synthase (NADPH) large chain: gltA (CNEO_3706); glutamate synthase (NADPH) small chain: sudA (CNEO_1098), sudA (CNEO_3189), gltB (CNEO_3705).
- L-Glutamine + 2-Oxoglutarate => L-Glutamate. 2 L-Glutamate + NADP+ <=> L-Glutamine + 2-Oxoglutarate + NADPH + H+ (R00114, EC 1.4.1.13). Catalysed by glutamate synthase (NADPH) large chain: gltA; glutamate synthase (NADPH) small chain: sudA, gltB.
- L-Glutamate => L-Glutamine. ATP + L-Glutamate + Ammonia <=> ADP + Orthophosphate + L-Glutamine (R00253, EC 6.3.1.2). Catalysed by glutamine synthetase: CNEO_0061, CNEO_1431, glnA (CNEO_3708).
- L-Glutamine => Ammonia + L-Glutamate. L-Glutamine + H2O <=> L-Glutamate + Ammonia (R00256, EC 6.3.5.5). Catalysed by carbamoyl-phosphate synthase large subunit: CNEO_3842; carbamoyl-phosphate synthase small subunit: carA (CNEO_0053).
- L-Glutamine => Carbamoyl phosphate. 2 ATP + L-Glutamine + HCO3- + H2O <=> 2 ADP + Orthophosphate + L-Glutamate + Carbamoyl phosphate (R00575, EC 6.3.5.5). Catalysed by carbamoyl-phosphate synthase large subunit: CNEO_3842; carbamoyl-phosphate synthase small subunit: carA.
- L-Glutamine => D-Glucosamine 6-phosphate. L-Glutamine + D-Fructose 6-phosphate <=> L-Glutamate + D-Glucosamine 6-phosphate (R00768, EC 2.6.1.16). Catalysed by glutamine---fructose-6-phosphate transaminase (isomerizing): glmS (CNEO_0362).
- L-Glutamine => 5-Phosphoribosylamine. 5-Phosphoribosylamine + Diphosphate + L-Glutamate <=> L-Glutamine + 5-Phospho-alpha-D-ribose 1-diphosphate + H2O (R01072, EC 2.4.2.14). Catalysed by amidophosphoribosyltransferase: purF (CNEO_3472).
- L-Aspartate <=> Oxaloacetate. L-Aspartate + 2-Oxoglutarate <=> Oxaloacetate + L-Glutamate (R00355, EC 2.6.1.1). Catalysed by aspartate aminotransferase: asp (CNEO_3892); aspartate aminotransferase: CNEO_4397.
- L-Aspartate => L-Asparagine. ATP + L-Aspartate + Ammonia <=> AMP + Diphosphate + L-Asparagine (R00483, EC 6.3.1.1). Catalysed by aspartate--ammonia ligase: asnA (CNEO_3522).
- L-Asparagine => L-Aspartate. L-Asparagine + H2O <=> L-Aspartate + Ammonia (R00485, EC 3.5.1.1). Catalysed by L-asparaginase: CNEO_3391.
- L-Aspartate => Fumarate. L-Aspartate <=> Fumarate + Ammonia (R00490, EC 4.3.1.1). Catalysed by aspartate ammonia-lyase: CNEO_3025.
- L-Aspartate <=> L-Asparagine. ATP + L-Aspartate + L-Glutamine + H2O <=> AMP + Diphosphate + L-Asparagine + L-Glutamate (R00578, EC 6.3.5.4). Catalysed by asparagine synthase (glutamine-hydrolysing): asnO (CNEO_3497).
- L-Aspartate => N6-(1,2-Dicarboxyethyl)-AMP. GTP + IMP + L-Aspartate <=> GDP + Orthophosphate + N6-(1,2-Dicarboxyethyl)-AMP (R01135, EC 6.3.4.4). Catalysed by adenylosuccinate synthase: purA (CNEO_4729).
- N6-(1,2-Dicarboxyethyl)-AMP => Fumarate. N6-(1,2-Dicarboxyethyl)-AMP <=> Fumarate + AMP (R01083, EC 4.3.2.2). Catalysed by adenylosuccinate lyase: purB (CNEO_3299).
- L-Aspartate => N-Carbamoyl-L-aspartate. Carbamoyl phosphate + L-Aspartate <=> Orthophosphate + N-Carbamoyl-L-aspartate (R01397, EC 2.1.3.2). Catalysed by aspartate carbamoyltransferase catalytic subunit: pyrB (CNEO_3537); aspartate carbamoyltransferase regulatory subunit: pyrI (CNEO_3536).
- L-Aspartate => N-(L-Arginino)succinate. ATP + L-Citrulline + L-Aspartate <=> AMP + Diphosphate + N-(L-Arginino)succinate (R01954, EC 6.3.4.5). Catalysed by argininosuccinate synthase: argG (CNEO_4061).
- N-(L-Arginino)succinate => Fumarate. N-(L-Arginino)succinate <=> Fumarate + L-Arginine (R01086, EC 4.3.2.1). Catalysed by argininosuccinate lyase: argH (CNEO_4062).
